A KEGG organism pathway
Organism: Aotus nancymaae (Ma's night monkey) (Eukaryotes > Animals > Mammals > Primates)
Projected from a reference pathway through KEGG orthologs, so not all of it need apply to this organism.

[Reaction sequence 1]
1. Acetyl-CoA <=> Acetoacetyl-CoA. 2 Acetyl-CoA <=> CoA + Acetoacetyl-CoA (R00238, EC 2.3.1.9). Catalysed by acetyl-CoA C-acetyltransferase: ACAT2 (105716566), ACAT1 (105732493).
2. Acetoacetyl-CoA + Acetyl-CoA => (S)-3-Hydroxy-3-methylglutaryl-CoA. (S)-3-Hydroxy-3-methylglutaryl-CoA + CoA <=> Acetyl-CoA + H2O + Acetoacetyl-CoA (R01978, EC 2.3.3.10). Catalysed by hydroxymethylglutaryl-CoA synthase: HMGCS1 (105715255), HMGCS2 (105721702).
3. (S)-3-Hydroxy-3-methylglutaryl-CoA => (R)-Mevalonate. (R)-Mevalonate + CoA + 2 NADP+ <=> (S)-3-Hydroxy-3-methylglutaryl-CoA + 2 NADPH + 2 H+ (R02082, EC 1.1.1.34). Catalysed by hydroxymethylglutaryl-CoA reductase (NADPH): HMGCR (105723900).
4. (R)-Mevalonate => (R)-5-Phosphomevalonate. ATP + (R)-Mevalonate <=> ADP + (R)-5-Phosphomevalonate (R02245, EC 2.7.1.36). Catalysed by mevalonate kinase: MVK (105728637).
5. (R)-5-Phosphomevalonate => (R)-5-Diphosphomevalonate. ATP + (R)-5-Phosphomevalonate <=> ADP + (R)-5-Diphosphomevalonate (R03245, EC 2.7.4.2). Catalysed by phosphomevalonate kinase: PMVK (105733727).
6. (R)-5-Diphosphomevalonate => Isopentenyl diphosphate. ATP + (R)-5-Diphosphomevalonate <=> ADP + Orthophosphate + Isopentenyl diphosphate + CO2 (R01121, EC 4.1.1.33). Catalysed by diphosphomevalonate decarboxylase: MVD (105726559).
7. Isopentenyl diphosphate <=> Dimethylallyl diphosphate (R01123, EC 5.3.3.2). Catalysed by isopentenyl-diphosphate Delta-isomerase: IDI1 (105727203).

[Reaction sequence 2]
1. Dimethylallyl diphosphate + Isopentenyl diphosphate => Geranyl diphosphate. Dimethylallyl diphosphate + Isopentenyl diphosphate <=> Diphosphate + Geranyl diphosphate (R01658, EC 2.5.1.1). Catalysed by farnesyl diphosphate synthase: 105716896, 105728457; geranylgeranyl diphosphate synthase, type III: GGPS1 (105722385).
2. Geranyl diphosphate + Isopentenyl diphosphate => trans,trans-Farnesyl diphosphate. Geranyl diphosphate + Isopentenyl diphosphate <=> Diphosphate + trans,trans-Farnesyl diphosphate (R02003, EC 2.5.1.10). Catalysed by farnesyl diphosphate synthase: 105716896, 105728457; geranylgeranyl diphosphate synthase, type III: GGPS1.
3. trans,trans-Farnesyl diphosphate + Isopentenyl diphosphate => Geranylgeranyl diphosphate. trans,trans-Farnesyl diphosphate + Isopentenyl diphosphate <=> Diphosphate + Geranylgeranyl diphosphate (R02061, EC 2.5.1.29). Catalysed by geranylgeranyl diphosphate synthase, type III: GGPS1.

[Further reactions]
  trans,trans-Farnesyl diphosphate => ditrans,polycis-Polyprenyl diphosphate. trans,trans-Farnesyl diphosphate + n Isopentenyl diphosphate <=> ditrans,polycis-Polyprenyl diphosphate + n Diphosphate (R05556, EC 2.5.1.87). Catalysed by ditrans,polycis-polyprenyl diphosphate synthase: DHDDS (105708553); dehydrodolichyl diphosphate syntase complex subunit NUS1: NUS1 (105722755).
  trans,trans-Farnesyl diphosphate => all-trans-Decaprenyl diphosphate. trans,trans-Farnesyl diphosphate + 7 Isopentenyl diphosphate <=> all-trans-Decaprenyl diphosphate + 7 Diphosphate (R09249, EC 2.5.1.91). Catalysed by decaprenyl-diphosphate synthase subunit 1: PDSS1 (105707063); decaprenyl-diphosphate synthase subunit 2: PDSS2 (105707471).
  trans,trans-Farnesyl diphosphate => S-Farnesyl protein. trans,trans-Farnesyl diphosphate + Protein-cysteine <=> S-Farnesyl protein + Diphosphate (R09844, EC 2.5.1.58). Catalysed by protein farnesyltransferase subunit beta: FNTB (105725172); protein farnesyltransferase/geranylgeranyltransferase type-1 subunit alpha: FNTA (105733557).
  S-Farnesyl protein => Protein C-terminal S-farnesyl-L-cysteine. S-Farnesyl protein + H2O <=> Protein C-terminal S-farnesyl-L-cysteine + Peptide (R09845, EC 3.4.24.84). Catalysed by STE24 endopeptidase: ZMPSTE24 (105708003); intramembrane prenyl-peptidase: RCE1 (105706497).
  Protein C-terminal S-farnesyl-L-cysteine => Protein C-terminal S-farnesyl-L-cysteine methyl ester. S-Adenosyl-L-methionine + Protein C-terminal S-farnesyl-L-cysteine <=> S-Adenosyl-L-homocysteine + Protein C-terminal S-farnesyl-L-cysteine methyl ester (R04496, EC 2.1.1.100). Catalysed by protein-S-isoprenylcysteine O-methyltransferase: ICMT (105731772).
  Farnesylcysteine => 2-trans,6-trans-Farnesal. Farnesylcysteine + Oxygen + H2O <=> 2-trans,6-trans-Farnesal + L-Cysteine + Hydrogen peroxide (R09562, EC 1.8.3.5, 1.8.3.6). Catalysed by prenylcysteine oxidase / farnesylcysteine lyase: PCYOX1 (105704614).

Name of this pathway: Terpenoid backbone biosynthesis - Aotus nancymaae (Ma's night monkey)
KEGG pathway anan00900
Class: Metabolism > Metabolism of terpenoids and polyketides

[Modules complete in this genome]
  C10-C20 isoprenoid biosynthesis, non-plant eukaryotes (M00367)
  C5 isoprenoid biosynthesis, mevalonate pathway (M00095)
